Organism: Paenibacillus riograndensis. Proteins placed by automatic annotation (unreviewed entries).

Sub-pathway: L-leucine from 3-methyl-2-oxobutanoate
Step 1 of 4: 2-isopropylmalate synthase (EC 2.3.3.13). Genes: leuA (AMQ84_30250, A0A132TG74)
  3-methyl-2-oxobutanoate + acetyl-CoA + H2O = (2S)-2-isopropylmalate + CoA + H(+) [RHEA:21524]
Step 2 of 4: 3-isopropylmalate dehydratase (EC 4.2.1.33). Genes: leuC (AMQ84_05955, A0A132U7S1), leuD (AMQ84_05960, A0A132U844)
  (2R,3S)-3-isopropylmalate = (2S)-2-isopropylmalate [RHEA:32287]
Step 3 of 4: 3-isopropylmalate dehydrogenase (EC 1.1.1.85). Genes: leuB (AMQ84_30210, A0A132TGJ5)
  (2R,3S)-3-isopropylmalate + NAD(+) = 4-methyl-2-oxopentanoate + CO2 + NADH [RHEA:32271]
Step 4 of 4: branched-chain-amino-acid transaminase (EC 2.6.1.42). Genes: ilvE (AMQ84_05340, A0A132U8X4)
  L-isoleucine + 2-oxoglutarate = (S)-3-methyl-2-oxopentanoate + L-glutamate [RHEA:24801]
  L-valine + 2-oxoglutarate = 3-methyl-2-oxobutanoate + L-glutamate [RHEA:24813]
  L-leucine + 2-oxoglutarate = 4-methyl-2-oxopentanoate + L-glutamate [RHEA:18321]

Not placed at a step:
Other members. Genes: AMQ84_03850 (A0A132UAB9)

Pathway: L-leucine biosynthesis (amino-acid biosynthesis) in Paenibacillus riograndensis.
